A KEGG organism pathway
Organism: Luidia clathrata (European starfish) (Eukaryotes > Animals > other Deuterostomes > Echinoderms)
Derived from the reference map by orthology, which does not show that the pathway is active here.

## Reaction sequence 1 (genes listed for only part of it)
1. 4-Hydroxybenzoate + all-trans-Polyprenyl diphosphate => 4-Hydroxy-3-polyprenylbenzoate. all-trans-Polyprenyl diphosphate + 4-Hydroxybenzoate <=> 4-Hydroxy-3-polyprenylbenzoate + Diphosphate (R05000, EC 2.5.1.39). Catalysed by 4-hydroxybenzoate polyprenyltransferase: 117293898.
2. 4-Hydroxy-3-polyprenylbenzoate => 3,4-Dihydroxy-5-polyprenylbenzoate. 4-Hydroxy-3-polyprenylbenzoate + 2 Reduced [2Fe-2S] ferredoxin + Oxygen + 2 H+ <=> 3,4-Dihydroxy-5-polyprenylbenzoate + 2 Oxidized [2Fe-2S] ferredoxin + H2O (R08770, EC 1.14.15.45). Catalysed by 4-hydroxy-3-polyprenylbenzoate 5-hydroxylase / 2-methoxy-6-polyprenylphenol 4-hydroxylase: 117300529.
3. 3,4-Dihydroxy-5-polyprenylbenzoate => 3-Methoxy-4-hydroxy-5-polyprenylbenzoate. 3,4-Dihydroxy-5-polyprenylbenzoate + S-Adenosyl-L-methionine <=> 3-Methoxy-4-hydroxy-5-polyprenylbenzoate + S-Adenosyl-L-homocysteine (R08771, EC 2.1.1.114). Catalysed by polyprenyldihydroxybenzoate methyltransferase / 3-demethylubiquinol 3-O-methyltransferase: 117296197, 117296374.
4. 3-Methoxy-4-hydroxy-5-polyprenylbenzoate => 2-Polyprenyl-6-methoxyphenol. 3-Methoxy-4-hydroxy-5-polyprenylbenzoate <=> 2-Polyprenyl-6-methoxyphenol + CO2 (R08772, EC 4.1.1.130). Catalysed by 4-hydroxy-3-methoxy-5-polyprenylbenzoate decarboxylase: 117302994.
5. 2-Polyprenyl-6-methoxyphenol => 2-Methoxy-6-all-trans-polyprenyl-1,4-benzoquinol. 2-Polyprenyl-6-methoxyphenol + 2 Reduced [2Fe-2S] ferredoxin + Oxygen + 2 H+ <=> 2-Methoxy-6-all-trans-polyprenyl-1,4-benzoquinol + 2 Oxidized [2Fe-2S] ferredoxin + H2O (R13426, EC 1.14.15.46). Catalysed by 4-hydroxy-3-polyprenylbenzoate 5-hydroxylase / 2-methoxy-6-polyprenylphenol 4-hydroxylase: 117300529.
6. 2-Methoxy-6-all-trans-polyprenyl-1,4-benzoquinol => 5-Methoxy-2-methyl-3-(all-trans-polyprenyl)benzene-1,4-diol. S-Adenosyl-L-methionine + 2-Methoxy-6-all-trans-polyprenyl-1,4-benzoquinol <=> S-Adenosyl-L-homocysteine + 5-Methoxy-2-methyl-3-(all-trans-polyprenyl)benzene-1,4-diol (R09737, EC 2.1.1.201). Catalysed by 2-methoxy-6-polyprenyl-1,4-benzoquinol methylase: 117290646.
7. 5-Methoxy-2-methyl-3-(all-trans-polyprenyl)benzene-1,4-diol <=> 2-Polyprenyl-3-methyl-6-methoxy-1,4-benzoquinone. Reaction R13456. No gene is listed for this step.
8. 2-Polyprenyl-3-methyl-6-methoxy-1,4-benzoquinone => 2-Polyprenyl-3-methyl-5-hydroxy-6-methoxy-1,4-benzoquinone. 2-Polyprenyl-3-methyl-6-methoxy-1,4-benzoquinone + NADH + Oxygen <=> 2-Polyprenyl-3-methyl-5-hydroxy-6-methoxy-1,4-benzoquinone + NAD+ + H2O (R13408, EC 1.14.13.253). Catalysed by 3-demethoxyubiquinone 3-hydroxylase (NADH): 117292731.
9. 2-Polyprenyl-3-methyl-5-hydroxy-6-methoxy-1,4-benzoquinone <=> Ubiquinone. 2-Polyprenyl-3-methyl-5-hydroxy-6-methoxy-1,4-benzoquinone + S-Adenosyl-L-methionine <=> Ubiquinone + S-Adenosyl-L-homocysteine (R08781, EC 2.1.1.64). Catalysed by polyprenyldihydroxybenzoate methyltransferase / 3-demethylubiquinol 3-O-methyltransferase: 117296197, 117296374.

## Further reactions
* 5-Methoxy-2-methyl-3-(all-trans-polyprenyl)benzene-1,4-diol => 3-Demethylubiquinol. 5-Methoxy-2-methyl-3-(all-trans-polyprenyl)benzene-1,4-diol + Reduced acceptor + Oxygen <=> 3-Demethylubiquinol + Acceptor + H2O (R12067, EC 1.14.99.60). Catalysed by 3-demethoxyubiquinol 3-hydroxylase: 117292731.
* Phylloquinol => Vitamin K1 epoxide. Gla protein + Vitamin K1 epoxide + H2O <=> Gla protein precursor + Phylloquinol + CO2 + Oxygen (R05144, EC 4.1.1.90). Catalysed by vitamin K-dependent gamma-carboxylase: 117303918.
* Vitamin K1 epoxide => Phylloquinone. Phylloquinone + Oxidized dithiothreitol + H2O <=> Vitamin K1 epoxide + Dithiothreitol (R03511, EC 1.17.4.4). Catalysed by vitamin-K-epoxide reductase (warfarin-sensitive): 117290786.
* Links 2-Polyprenyl-3-methyl-6-methoxy-1,4-benzoquinone and 2-Polyprenyl-3-methyl-5-hydroxy-6-methoxy-1,4-benzoquinone. 2-Polyprenyl-3-methyl-6-methoxy-1,4-benzoquinone + Reduced acceptor + Oxygen <=> 2-Polyprenyl-3-methyl-5-hydroxy-6-methoxy-1,4-benzoquinone + Acceptor + H2O (R08775, EC 1.14.13.-). Catalysed by 3-demethoxyubiquinol 3-hydroxylase: 117292731.
* Menaquinol => 2,3-Epoxymenaquinone. 2,3-Epoxymenaquinone + Gla protein + H2O <=> Menaquinol + Gla protein precursor + CO2 + Oxygen (R09991, EC 4.1.1.90). Catalysed by vitamin K-dependent gamma-carboxylase: 117303918.
* 2,3-Epoxymenaquinone => Menaquinone. 2,3-Epoxymenaquinone + Dithiothreitol <=> Menaquinone + Oxidized dithiothreitol + H2O (R09992, EC 1.17.4.4). Catalysed by vitamin-K-epoxide reductase (warfarin-sensitive): 117290786.
* L-Tyrosine => 3-(4-Hydroxyphenyl)pyruvate. L-Tyrosine + 2-Oxoglutarate <=> 3-(4-Hydroxyphenyl)pyruvate + L-Glutamate (R00734, EC 2.6.1.5). Catalysed by tyrosine aminotransferase: 117288759.
* 3-(4-Hydroxyphenyl)pyruvate => Homogentisate. 3-(4-Hydroxyphenyl)pyruvate + Oxygen <=> Homogentisate + CO2 (R02521, EC 1.13.11.27). Catalysed by 4-hydroxyphenylpyruvate dioxygenase: 117290676.
* 2-Hexaprenyl-3-methyl-5-hydroxy-6-methoxy-1,4-benzoquinone => Ubiquinone. 2-Hexaprenyl-3-methyl-5-hydroxy-6-methoxy-1,4-benzoquinone + S-Adenosyl-L-methionine <=> Ubiquinone-6 + S-Adenosyl-L-homocysteine (R02175, EC 2.1.1.64). Catalysed by polyprenyldihydroxybenzoate methyltransferase / 3-demethylubiquinol 3-O-methyltransferase: 117296197, 117296374.
* S-Adenosyl-L-methionine + 3-Demethylubiquinone-9 <=> S-Adenosyl-L-homocysteine + Ubiquinone-9 (R07235, EC 2.1.1.64). Catalysed by polyprenyldihydroxybenzoate methyltransferase / 3-demethylubiquinol 3-O-methyltransferase: 117296197, 117296374.
* 2-Polyprenyl-6-methoxyphenol + Oxygen <=> 2-Polyprenyl-6-methoxy-1,4-benzoquinone + H2O (R08773, EC 1.14.13.-). Catalysed by 4-hydroxy-3-polyprenylbenzoate 5-hydroxylase / 2-methoxy-6-polyprenylphenol 4-hydroxylase: 117300529.
* 2-Polyprenyl-6-methoxy-1,4-benzoquinone + S-Adenosyl-L-methionine <=> 2-Polyprenyl-3-methyl-6-methoxy-1,4-benzoquinone + S-Adenosyl-L-homocysteine (R08774). Catalysed by 2-methoxy-6-polyprenyl-1,4-benzoquinol methylase: 117290646.

Name of this pathway: Ubiquinone and other terpenoid-quinone biosynthesis - Luidia clathrata (European starfish)
KEGG pathway arun00130
Class: Metabolism > Metabolism of cofactors and vitamins

Ubiquinone (UQ), also called coenzyme Q, and plastoquinone (PQ) are electron carriers in oxidative phosphorylation and photosynthesis, respectively. The quinoid nucleus of ubiquinone is derived from the shikimate pathway; 4-hydroxybenzoate is directly formed from chorismate in bacteria, while it can be formed from either chorismate or tyrosine in yeast. The following biosynthesis of terpenoid moiety involves reactions of prenylation, decarboxylation, and three hydroxylations alternating with three methylations. The order of these reactions are somewhat different between bacteria and yeast. Phylloquinone (vitamin K1), menaquinone (vitamin K2), and tocopherol (vitamin E) are fat-soluble vitamins. Phylloquinone is a compound present in all photosynthetic plants serving as a cofactor for photosystem I-mediated electron transport. Menaquinone is an obligatory component of the electron-transfer pathway in bacteria.

## Modules complete in this genome
* Ubiquinone biosynthesis, eukaryotes, 4-hydroxybenzoate + polyprenyl-PP => ubiquinone (M00128)
